One subsystem of AGORA2 Lachnospiraceae nov ERR2221266, a genome-scale metabolic model of Lachnospiraceae nov ERR2221266, version 2.01: 5 reactions and 4 genes.
Reactions are grouped by the subsystem they have in other AGORA2 strains.

1. Cytidine Deaminase, EC 3.5.4.5
   Cytidine + H2O + H+ => Ammonium + Uridine  (cytoplasm)
   Genes: ERR2221266.contigs.RAST.CDS.2515
   Rhea 16072; KEGG R01878; MetaNetX MNXR97039

2. Pyrimidine-Nucleoside Phosphorylase (Uracil), EC 2.4.2.2, 2.4.2.3
   phosphate + Uridine <=> alpha-D-Ribose 1-phosphate + uracil  (cytoplasm)
   Genes: ERR2221266.contigs.RAST.CDS.2576
   Rhea 24391; KEGG R01876; MetaNetX MNXR103377

3. DCMP Deaminase, EC 3.5.4.12
   dCMP + H2O + H+ <=> dUMP + Ammonium  (cytoplasm)
   Genes: ERR2221266.contigs.RAST.CDS.275
   Rhea 22927; KEGG R01663; MetaNetX MNXR97185

4. Deoxycytidine Deaminase, EC 3.5.4.5
   Deoxycytidine + H2O + H+ => Deoxyuridine + Ammonium  (cytoplasm)
   Genes: ERR2221266.contigs.RAST.CDS.2515
   Rhea 13436; KEGG R02485; MetaNetX MNXR97207

5. DUTP Diphosphatase, EC 3.6.1.-, 3.6.1.23, 3.6.1.9
   dUTP + H2O => dUMP + H+ + Diphosphate  (cytoplasm)
   Genes: ERR2221266.contigs.RAST.CDS.1878
   Rhea 10251; KEGG R02100; MetaNetX MNXR97822

Subsystem: Pyrimidine catabolism